# Alanine, aspartate and glutamate metabolism - Lacticaseibacillus parahuelsenbergensis
KEGG pathway lpah00250
Organism: Lacticaseibacillus parahuelsenbergensis (Prokaryotes > Bacteria > Bacilli > Lacticaseibacillus)
The steps and any description are KEGG's general ones. This genome's genes are matched to them by orthology.
Only part of this genome's gene assignments is listed here.
Class: Metabolism > Amino acid metabolism

## Reactions
* Succinate semialdehyde => Succinate. Succinate semialdehyde + NAD+ + H2O <=> Succinate + NADH + H+ (R00713, EC 1.2.1.16). Catalysed by succinate-semialdehyde dehydrogenase / glutarate-semialdehyde dehydrogenase: LACPH_002093.
* Succinate semialdehyde => Succinate. Succinate semialdehyde + NADP+ + H2O <=> Succinate + NADPH + H+ (R00714, EC 1.2.1.16, 1.2.1.79). Catalysed by succinate-semialdehyde dehydrogenase / glutarate-semialdehyde dehydrogenase: LACPH_002093.
* L-Glutamate <=> Ammonia + 2-Oxoglutarate. L-Glutamate + NADP+ + H2O <=> 2-Oxoglutarate + Ammonia + NADPH + H+ (R00248, EC 1.4.1.4). Catalysed by glutamate dehydrogenase (NADP+): gdhA (LACPH_000563).
* L-Glutamine => Ammonia + L-Glutamate. L-Glutamine + H2O <=> L-Glutamate + Ammonia (R00256, EC 3.5.1.2, 6.3.5.5). Catalysed by carbamoyl-phosphate synthase large subunit: carB (LACPH_001347); phosphoribosylformylglycinamidine synthase subunit PurQ / glutaminase: purQ (LACPH_001638).
* L-Glutamine => Carbamoyl phosphate. 2 ATP + L-Glutamine + HCO3- + H2O <=> 2 ADP + Orthophosphate + L-Glutamate + Carbamoyl phosphate (R00575, EC 6.3.5.5). Catalysed by carbamoyl-phosphate synthase large subunit: carB.
* 2-Oxoglutaramate => 2-Oxoglutarate. 2-Oxoglutaramate + H2O <=> 2-Oxoglutarate + Ammonia (R00269, EC 3.5.1.3). Catalysed by omega-amidase: LACPH_002834.
* L-Glutamine => D-Glucosamine 6-phosphate. L-Glutamine + D-Fructose 6-phosphate <=> L-Glutamate + D-Glucosamine 6-phosphate (R00768, EC 2.6.1.16). Catalysed by glutamine---fructose-6-phosphate transaminase (isomerizing): glmS (LACPH_000934).
* L-Glutamine => 5-Phosphoribosylamine. 5-Phosphoribosylamine + Diphosphate + L-Glutamate <=> L-Glutamine + 5-Phospho-alpha-D-ribose 1-diphosphate + H2O (R01072, EC 2.4.2.14). Catalysed by amidophosphoribosyltransferase: purF (LACPH_001636).
* Pyruvate => L-Alanine. L-Alanine + NAD+ + H2O <=> Pyruvate + Ammonia + NADH + H+ (R00396, EC 1.4.1.1). Catalysed by alanine dehydrogenase: ald (LACPH_002000).
* 2-Oxosuccinamate => Oxaloacetate. 2-Oxosuccinamate + H2O <=> Oxaloacetate + Ammonia (R00348, EC 3.5.1.3). Catalysed by omega-amidase: LACPH_002834.
* L-Aspartate <=> L-Asparagine. ATP + L-Aspartate + L-Glutamine + H2O <=> AMP + Diphosphate + L-Asparagine + L-Glutamate (R00578, EC 6.3.5.4). Catalysed by asparagine synthase (glutamine-hydrolysing): asnB (LACPH_001990).
* N6-(1,2-Dicarboxyethyl)-AMP => Fumarate. N6-(1,2-Dicarboxyethyl)-AMP <=> Fumarate + AMP (R01083, EC 4.3.2.2). Catalysed by adenylosuccinate lyase: purB (LACPH_001044).
* N-(L-Arginino)succinate => Fumarate. N-(L-Arginino)succinate <=> Fumarate + L-Arginine (R01086, EC 4.3.2.1). Catalysed by argininosuccinate lyase: argH (LACPH_002753).
